Chromatin organisation > nucleosome remodeling > ISWI chromatin remodeling complexes > shared ATPase component (CHR11/CHR17)
Setaria italica, MapMan bin assignment (PLAZA 5.0)

Identifier: 12.4.2.1
Parent bin: Chromatin organisation > nucleosome remodeling > ISWI chromatin remodeling complexes

Genes assigned to this bin (1):
- Seita.5G166800
